A KEGG organism pathway
Organism: Staphylococcus lutrae (Prokaryotes > Bacteria > Bacilli > Staphylococcus)
Derived from the reference map by orthology, which does not show that the pathway is active here.

Interactions and regulation (reference wiring, genes placed by orthology)
  Orthophosphate is linked to B5P37_00745 [phoR] (relation type not given).
  B5P37_00745 [phoR] activates B5P37_00750 [phoB1] by phosphorylation.
  B5P37_00750 [phoB1] induces expression of B5P37_04835 [ALP].
  Potassium cation activates B5P37_05750 [kdpD].
  B5P37_05750 [kdpD] activates B5P37_05745 [kdpE] by phosphorylation.
  B5P37_05745 [kdpE] induces expression of B5P37_05760 [kdpA], B5P37_05765 [kdpB] and B5P37_05770 [kdpC].
  B5P37_01855 [vraS] activates B5P37_01850 [vraR] by phosphorylation.
  Oxygen is linked to B5P37_11500 [resE] (relation type not given).
  B5P37_11500 [resE] activates B5P37_11505 [resD] by phosphorylation.
  B5P37_11505 [resD] induces expression of B5P37_09640 [COX15].
  B5P37_05855 [vicK] activates B5P37_05860 [vicR] by phosphorylation.
  Oxygen is linked to B5P37_04035 [nreB] (relation type not given).
  B5P37_04035 [nreB] activates B5P37_04030 [nreC] by phosphorylation.
  B5P37_04030 [nreC] induces expression of B5P37_04025 [narT], B5P37_04040 [nreA], B5P37_04035 [nreB], B5P37_04030 [nreC], B5P37_04060 [narG], B5P37_04055 [narH], B5P37_04050 [narJ] and B5P37_04045 [narI].
  B5P37_05035 [saeS] activates B5P37_05040 [saeR] by phosphorylation.
  B5P37_07735 [graS] activates B5P37_07730 [graR] by phosphorylation.
  B5P37_07730 [graR] induces expression of B5P37_11010 [mprF], B5P37_09130 [dltA], B5P37_09125 [dltB], B5P37_09120 [dltC] and B5P37_09115 [dltD].
  B5P37_11180 [arlS] activates B5P37_11185 [arlR] by phosphorylation.
  B5P37_04710 [lytS] activates B5P37_04705 [lytT] by phosphorylation.
  B5P37_04705 [lytT] induces expression of B5P37_04700 [lrgA] and B5P37_04695 [lrgB].
  B5P37_02210 [agrC] activates B5P37_02215 [agrA] by phosphorylation.
  D-Glucose 6-phosphate is linked to the complex of B5P37_04915 [hptA] + B5P37_04920 [hptS] (relation type not given).
  B5P37_04920 [hptS] activates B5P37_04925 [hptR] by phosphorylation.
  B5P37_04925 [hptR] induces expression of B5P37_04930 [uhpT].

Genes
  B5P37_00745: PAS domain-containing sensor histidine kinase [K07636; EC 2.7.13.3]
  B5P37_00750: DNA-binding response regulator [K07658]
  B5P37_04835: alkaline phosphatase [K01077; EC 3.1.3.1]
  B5P37_00105: thioredoxine reductase [K02040]
  B5P37_09105: serine protease [K04771; EC 3.4.21.107]
  B5P37_00930: serine protease [K04771; EC 3.4.21.107]
  B5P37_05750: sensor histidine kinase [K07646; EC 2.7.13.3]
  B5P37_05745: DNA-binding response regulator [K07667]
  B5P37_05760: potassium-transporting ATPase subunit A [K01546]
  B5P37_05765: potassium-transporting ATPase subunit B [K01547; EC 7.2.2.6]
  B5P37_05770: potassium-transporting ATPase subunit C [K01548]
  B5P37_11500: two-component sensor histidine kinase [K07651; EC 2.7.13.3]
  B5P37_11505: DNA-binding response regulator [K07775]
  B5P37_09640: heme A synthase [K02259; EC 1.17.99.9]
  B5P37_05855: cell wall metabolism sensor histidine kinase WalK [K07652; EC 2.7.13.3]
  B5P37_05860: DNA-binding response regulator [K07668]
  B5P37_05965: chromosomal replication initiation protein DnaA [K02313]
  B5P37_05035: two-component sensor histidine kinase [K10681; EC 2.7.13.3]
  B5P37_05040: DNA-binding response regulator [K10682]
  B5P37_07740: bacitracin ABC transporter ATP-binding protein [K11631]
  B5P37_07745: bacitracin ABC transporter permease [K11632]
  B5P37_07735: ATP-binding protein [K19077; EC 2.7.13.3]
  B5P37_07730: DNA-binding response regulator [K19078]
  B5P37_09130: D-alanine--poly(phosphoribitol) ligase subunit 1 [K03367; EC 6.1.1.13]
  B5P37_09125: D-alanyl-lipoteichoic acid biosynthesis protein DltB [K03739]
  B5P37_09120: D-alanine--poly(phosphoribitol) ligase subunit 2 [K14188; EC 6.1.1.13]
  B5P37_09115: D-alanyl-lipoteichoic acid biosynthesis protein DltD [K03740]
  B5P37_11010: phosphatidylglycerol lysyltransferase [K14205; EC 2.3.2.3]
  B5P37_11180: two-component sensor histidine kinase [K18940; EC 2.7.13.3]
  B5P37_11185: DNA-binding response regulator [K18941]
  B5P37_08600: hypothetical protein [K20483; EC 3.13.2.4]
  B5P37_08745: kinase [K06347]
  B5P37_00785: NAD-dependent malic enzyme [K00027; EC 1.1.1.38]
  B5P37_04710: sensor histidine kinase [K07704; EC 2.7.13.3]
  B5P37_04705: DNA-binding response regulator [K07705]
  B5P37_04700: murein hydrolase transporter LrgA [K05338]
  B5P37_04695: antiholin LrgB [K05339]
  B5P37_02200: accessory regulator AgrB [K07813]
  B5P37_02210: ATP-binding protein [K07706; EC 2.7.13.3]
  B5P37_02215: DNA-binding response regulator [K07707]
  B5P37_04060: nitrate reductase subunit alpha [K00370; EC 1.7.5.1, 1.7.99.-]
  B5P37_04055: nitrate reductase subunit beta [K00371; EC 1.7.5.1, 1.7.99.-]
  B5P37_04045: respiratory nitrate reductase subunit gamma [K00374; EC 1.7.5.1, 1.7.99.-]
  B5P37_04050: nitrate reductase [K00373]
  B5P37_04930: hexose phosphate transporter [K07784]
  B5P37_01855: two-component sensor histidine kinase [K07681; EC 2.7.13.3]
  B5P37_01850: DNA-binding response regulator [K07694]
  B5P37_01860: transporter [K11622]
  B5P37_04035: two-component sensor histidine kinase [K07683; EC 2.7.13.3]
  B5P37_04030: DNA-binding response regulator [K07696]
  B5P37_04040: hypothetical protein [K10851]
  B5P37_04025: MFS transporter [K10850]
  B5P37_10740: type I glutamate--ammonia ligase [K01915; EC 6.3.1.2]
  B5P37_07315: acetyl-CoA acetyltransferase [K00626; EC 2.3.1.9]
  B5P37_04915: iron ABC transporter substrate-binding protein [K25211]
  B5P37_04920: sensor histidine kinase [K25212; EC 2.7.13.3]
  B5P37_04925: DNA-binding response regulator [K25213]
  B5P37_09490: cytochrome ubiquinol oxidase subunit I [K00425; EC 7.1.1.7]
  B5P37_09495: cytochrome D ubiquinol oxidase subunit II [K00426; EC 7.1.1.7]
  B5P37_01830: protein-tyrosine-phosphatase [K25307; EC 3.1.3.48]
  B5P37_02565: UDP-N-acetylglucosamine 2-epimerase (non-hydrolyzing) [K01791; EC 5.1.3.14]
  B5P37_09295: UDP-N-acetyl-D-mannosamine dehydrogenase [K02472; EC 1.1.1.336]

Name of this pathway: Two-component system - Staphylococcus lutrae
KEGG pathway slz02020
Class: Environmental Information Processing > Signal transduction
